Organism: Loktanella atrilutea. Proteins placed by automatic annotation (unreviewed entries).

Sub-pathway: L-glutamate from L-proline
Step 2 of 2: L-glutamate gamma-semialdehyde dehydrogenase (EC 1.2.1.88); proline dehydrogenase (EC 1.5.5.2). Genes: SAMN05444339_101141 (A0A1M4SU47)
  L-glutamate 5-semialdehyde + NAD(+) + H2O = L-glutamate + NADH + 2 H(+) [RHEA:30235]
  L-proline + a quinone = (S)-1-pyrroline-5-carboxylate + a quinol + H(+) [RHEA:23784]

Pathway: L-proline degradation into L-glutamate (amino-acid degradation) in Loktanella atrilutea.
